Estrogen biosynthesis in Panthera leo

Class: Steroid biosynthesis. Proteins placed by automatic annotation (unreviewed entries).

Member: 17beta-estradiol 17-dehydrogenase (EC 1.1.1.62). Genes: HSD17B1 (A0A8C8WXF6)
  17beta-estradiol + NADP(+) = estrone + NADPH + H(+) [RHEA:24616]
  17beta-estradiol + NAD(+) = estrone + NADH + H(+) [RHEA:24612]
